Organism: Lolium perenne
Source: MapMan bin assignment (PLAZA 5.0) (part 1 of 2)

EC_1 oxidoreductases (523):
V3.Lp_chr1_0G1052, V3.Lp_chr1_0G10644, V3.Lp_chr1_0G11030, V3.Lp_chr1_0G11416, V3.Lp_chr1_0G11942, V3.Lp_chr1_0G12130, V3.Lp_chr1_0G12230, V3.Lp_chr1_0G12794, V3.Lp_chr1_0G13236, V3.Lp_chr1_0G13340, V3.Lp_chr1_0G13446, V3.Lp_chr1_0G13978, V3.Lp_chr1_0G14008, V3.Lp_chr1_0G14242, V3.Lp_chr1_0G1442, V3.Lp_chr1_0G14524, V3.Lp_chr1_0G15078, V3.Lp_chr1_0G15082, V3.Lp_chr1_0G15088, V3.Lp_chr1_0G15102, V3.Lp_chr1_0G15104, V3.Lp_chr1_0G15106, V3.Lp_chr1_0G1542, V3.Lp_chr1_0G15896, V3.Lp_chr1_0G15904,
V3.Lp_chr1_0G15906, V3.Lp_chr1_0G15962, V3.Lp_chr1_0G16988, V3.Lp_chr1_0G17516, V3.Lp_chr1_0G17588, V3.Lp_chr1_0G1804, V3.Lp_chr1_0G18556, V3.Lp_chr1_0G188, V3.Lp_chr1_0G18880, V3.Lp_chr1_0G194, V3.Lp_chr1_0G2240, V3.Lp_chr1_0G2492, V3.Lp_chr1_0G2858, V3.Lp_chr1_0G352, V3.Lp_chr1_0G376, V3.Lp_chr1_0G386, V3.Lp_chr1_0G388, V3.Lp_chr1_0G3986, V3.Lp_chr1_0G3998, V3.Lp_chr1_0G4154, V3.Lp_chr1_0G4260, V3.Lp_chr1_0G4294, V3.Lp_chr1_0G4348, V3.Lp_chr1_0G4350, V3.Lp_chr1_0G4440,
V3.Lp_chr1_0G4828, V3.Lp_chr1_0G5006, V3.Lp_chr1_0G5158, V3.Lp_chr1_0G5698, V3.Lp_chr1_0G5704, V3.Lp_chr1_0G5714, V3.Lp_chr1_0G6346, V3.Lp_chr1_0G6442, V3.Lp_chr1_0G6658, V3.Lp_chr1_0G6836, V3.Lp_chr1_0G912, V3.Lp_chr1_0G918, V3.Lp_chr1_0G9566, V3.Lp_chr1_0G9664, V3.Lp_chr1_0G9668, V3.Lp_chr1_0G9674, V3.Lp_chr2_0G1076, V3.Lp_chr2_0G1080, V3.Lp_chr2_0G1100, V3.Lp_chr2_0G1126, V3.Lp_chr2_0G1134, V3.Lp_chr2_0G11726, V3.Lp_chr2_0G11750, V3.Lp_chr2_0G11762, V3.Lp_chr2_0G11838,
V3.Lp_chr2_0G1200, V3.Lp_chr2_0G12022, V3.Lp_chr2_0G12654, V3.Lp_chr2_0G12824, V3.Lp_chr2_0G13496, V3.Lp_chr2_0G13556, V3.Lp_chr2_0G13596, V3.Lp_chr2_0G14092, V3.Lp_chr2_0G14094, V3.Lp_chr2_0G14096, V3.Lp_chr2_0G14106, V3.Lp_chr2_0G14110, V3.Lp_chr2_0G1412, V3.Lp_chr2_0G14176, V3.Lp_chr2_0G14282, V3.Lp_chr2_0G1544, V3.Lp_chr2_0G15486, V3.Lp_chr2_0G15608, V3.Lp_chr2_0G15626, V3.Lp_chr2_0G1576, V3.Lp_chr2_0G1578, V3.Lp_chr2_0G15802, V3.Lp_chr2_0G1586, V3.Lp_chr2_0G15884, V3.Lp_chr2_0G16148,
V3.Lp_chr2_0G16150, V3.Lp_chr2_0G16152, V3.Lp_chr2_0G16162, V3.Lp_chr2_0G16164, V3.Lp_chr2_0G16352, V3.Lp_chr2_0G1644, V3.Lp_chr2_0G1672, V3.Lp_chr2_0G16840, V3.Lp_chr2_0G16986, V3.Lp_chr2_0G17288, V3.Lp_chr2_0G17374, V3.Lp_chr2_0G17446, V3.Lp_chr2_0G17484, V3.Lp_chr2_0G1752, V3.Lp_chr2_0G17774, V3.Lp_chr2_0G18080, V3.Lp_chr2_0G18288, V3.Lp_chr2_0G18292, V3.Lp_chr2_0G18296, V3.Lp_chr2_0G18302, V3.Lp_chr2_0G18326, V3.Lp_chr2_0G18536, V3.Lp_chr2_0G18710, V3.Lp_chr2_0G19204, V3.Lp_chr2_0G1944,
V3.Lp_chr2_0G19472, V3.Lp_chr2_0G19476, V3.Lp_chr2_0G19530, V3.Lp_chr2_0G19780, V3.Lp_chr2_0G19866, V3.Lp_chr2_0G19902, V3.Lp_chr2_0G1994, V3.Lp_chr2_0G20868, V3.Lp_chr2_0G20944, V3.Lp_chr2_0G21180, V3.Lp_chr2_0G21310, V3.Lp_chr2_0G21318, V3.Lp_chr2_0G2162, V3.Lp_chr2_0G2164, V3.Lp_chr2_0G22084, V3.Lp_chr2_0G22518, V3.Lp_chr2_0G22612, V3.Lp_chr2_0G22620, V3.Lp_chr2_0G23386, V3.Lp_chr2_0G23658, V3.Lp_chr2_0G23662, V3.Lp_chr2_0G23666, V3.Lp_chr2_0G23704, V3.Lp_chr2_0G23976, V3.Lp_chr2_0G24514,
V3.Lp_chr2_0G2456, V3.Lp_chr2_0G24794, V3.Lp_chr2_0G3040, V3.Lp_chr2_0G3730, V3.Lp_chr2_0G3732, V3.Lp_chr2_0G3734, V3.Lp_chr2_0G4110, V3.Lp_chr2_0G4118, V3.Lp_chr2_0G4130, V3.Lp_chr2_0G4136, V3.Lp_chr2_0G4144, V3.Lp_chr2_0G4384, V3.Lp_chr2_0G4454, V3.Lp_chr2_0G4462, V3.Lp_chr2_0G5022, V3.Lp_chr2_0G532, V3.Lp_chr2_0G5460, V3.Lp_chr2_0G562, V3.Lp_chr2_0G586, V3.Lp_chr2_0G588, V3.Lp_chr2_0G6472, V3.Lp_chr2_0G6574, V3.Lp_chr2_0G6986, V3.Lp_chr2_0G7128, V3.Lp_chr2_0G7314,
V3.Lp_chr2_0G7778, V3.Lp_chr2_0G7856, V3.Lp_chr2_0G7980, V3.Lp_chr2_0G8202, V3.Lp_chr2_0G890, V3.Lp_chr2_0G940, V3.Lp_chr2_0G942, V3.Lp_chr2_0G964, V3.Lp_chr3_0G10720, V3.Lp_chr3_0G12274, V3.Lp_chr3_0G12282, V3.Lp_chr3_0G13140, V3.Lp_chr3_0G13466, V3.Lp_chr3_0G13468, V3.Lp_chr3_0G13472, V3.Lp_chr3_0G13482, V3.Lp_chr3_0G13488, V3.Lp_chr3_0G13490, V3.Lp_chr3_0G13492, V3.Lp_chr3_0G13496, V3.Lp_chr3_0G13502, V3.Lp_chr3_0G13510, V3.Lp_chr3_0G14062, V3.Lp_chr3_0G15384, V3.Lp_chr3_0G1610,
V3.Lp_chr3_0G16478, V3.Lp_chr3_0G16746, V3.Lp_chr3_0G17350, V3.Lp_chr3_0G17696, V3.Lp_chr3_0G1786, V3.Lp_chr3_0G18042, V3.Lp_chr3_0G18182, V3.Lp_chr3_0G18600, V3.Lp_chr3_0G18608, V3.Lp_chr3_0G18610, V3.Lp_chr3_0G18872, V3.Lp_chr3_0G19482, V3.Lp_chr3_0G19618, V3.Lp_chr3_0G19630, V3.Lp_chr3_0G19928, V3.Lp_chr3_0G20076, V3.Lp_chr3_0G20078, V3.Lp_chr3_0G20080, V3.Lp_chr3_0G2058, V3.Lp_chr3_0G20772, V3.Lp_chr3_0G20778, V3.Lp_chr3_0G20794, V3.Lp_chr3_0G20800, V3.Lp_chr3_0G21672, V3.Lp_chr3_0G21840,
V3.Lp_chr3_0G2198, V3.Lp_chr3_0G22474, V3.Lp_chr3_0G22708, V3.Lp_chr3_0G22976, V3.Lp_chr3_0G23020, V3.Lp_chr3_0G23026, V3.Lp_chr3_0G23044, V3.Lp_chr3_0G23454, V3.Lp_chr3_0G24226, V3.Lp_chr3_0G24446, V3.Lp_chr3_0G24466, V3.Lp_chr3_0G24798, V3.Lp_chr3_0G24830, V3.Lp_chr3_0G25552, V3.Lp_chr3_0G25576, V3.Lp_chr3_0G25580, V3.Lp_chr3_0G26406, V3.Lp_chr3_0G4710, V3.Lp_chr3_0G4712, V3.Lp_chr3_0G5400, V3.Lp_chr3_0G6654, V3.Lp_chr3_0G6658, V3.Lp_chr3_0G6660, V3.Lp_chr3_0G6666, V3.Lp_chr3_0G6670,
V3.Lp_chr3_0G7698, V3.Lp_chr3_0G7700, V3.Lp_chr3_0G8438, V3.Lp_chr3_0G8716, V3.Lp_chr3_0G8726, V3.Lp_chr3_0G8736, V3.Lp_chr3_0G8744, V3.Lp_chr3_0G8758, V3.Lp_chr3_0G9502, V3.Lp_chr4_0G10146, V3.Lp_chr4_0G10428, V3.Lp_chr4_0G10452, V3.Lp_chr4_0G11476, V3.Lp_chr4_0G11548, V3.Lp_chr4_0G12982, V3.Lp_chr4_0G13418, V3.Lp_chr4_0G13670, V3.Lp_chr4_0G14118, V3.Lp_chr4_0G14140, V3.Lp_chr4_0G14320, V3.Lp_chr4_0G15190, V3.Lp_chr4_0G16950, V3.Lp_chr4_0G17554, V3.Lp_chr4_0G17664, V3.Lp_chr4_0G1842,
V3.Lp_chr4_0G18624, V3.Lp_chr4_0G18694, V3.Lp_chr4_0G18764, V3.Lp_chr4_0G18932, V3.Lp_chr4_0G18934, V3.Lp_chr4_0G18936, V3.Lp_chr4_0G18938, V3.Lp_chr4_0G19232, V3.Lp_chr4_0G19266, V3.Lp_chr4_0G19442, V3.Lp_chr4_0G19666, V3.Lp_chr4_0G21590, V3.Lp_chr4_0G21848, V3.Lp_chr4_0G22362, V3.Lp_chr4_0G23242, V3.Lp_chr4_0G23252, V3.Lp_chr4_0G24968, V3.Lp_chr4_0G26546, V3.Lp_chr4_0G26552, V3.Lp_chr4_0G26810, V3.Lp_chr4_0G26862, V3.Lp_chr4_0G26912, V3.Lp_chr4_0G270, V3.Lp_chr4_0G27012, V3.Lp_chr4_0G27360,
V3.Lp_chr4_0G27364, V3.Lp_chr4_0G27368, V3.Lp_chr4_0G27900, V3.Lp_chr4_0G27980, V3.Lp_chr4_0G27990, V3.Lp_chr4_0G28172, V3.Lp_chr4_0G28330, V3.Lp_chr4_0G28534, V3.Lp_chr4_0G28564, V3.Lp_chr4_0G28568, V3.Lp_chr4_0G28892, V3.Lp_chr4_0G29534, V3.Lp_chr4_0G29588, V3.Lp_chr4_0G3868, V3.Lp_chr4_0G4250, V3.Lp_chr4_0G5070, V3.Lp_chr4_0G5074, V3.Lp_chr4_0G5740, V3.Lp_chr4_0G5840, V3.Lp_chr4_0G7498, V3.Lp_chr4_0G7512, V3.Lp_chr4_0G8750, V3.Lp_chr4_0G9066, V3.Lp_chr4_0G9262, V3.Lp_chr4_0G9730,
V3.Lp_chr4_0G9732, V3.Lp_chr5_0G11082, V3.Lp_chr5_0G11846, V3.Lp_chr5_0G12492, V3.Lp_chr5_0G12502, V3.Lp_chr5_0G12586, V3.Lp_chr5_0G12878, V3.Lp_chr5_0G13540, V3.Lp_chr5_0G13548, V3.Lp_chr5_0G13552, V3.Lp_chr5_0G13938, V3.Lp_chr5_0G13944, V3.Lp_chr5_0G13956, V3.Lp_chr5_0G14404, V3.Lp_chr5_0G14408, V3.Lp_chr5_0G1542, V3.Lp_chr5_0G15466, V3.Lp_chr5_0G1548, V3.Lp_chr5_0G1550, V3.Lp_chr5_0G1556, V3.Lp_chr5_0G15598, V3.Lp_chr5_0G16094, V3.Lp_chr5_0G16124, V3.Lp_chr5_0G16126, V3.Lp_chr5_0G17050,
V3.Lp_chr5_0G17072, V3.Lp_chr5_0G17074, V3.Lp_chr5_0G1718, V3.Lp_chr5_0G2110, V3.Lp_chr5_0G3188, V3.Lp_chr5_0G3212, V3.Lp_chr5_0G3226, V3.Lp_chr5_0G3788, V3.Lp_chr5_0G3914, V3.Lp_chr5_0G4778, V3.Lp_chr5_0G4990, V3.Lp_chr5_0G6900, V3.Lp_chr5_0G7046, V3.Lp_chr5_0G7850, V3.Lp_chr5_0G7852, V3.Lp_chr5_0G792, V3.Lp_chr5_0G8164, V3.Lp_chr5_0G8948, V3.Lp_chr5_0G9194, V3.Lp_chr5_0G9954, V3.Lp_chr6_0G1042, V3.Lp_chr6_0G1046, V3.Lp_chr6_0G10526, V3.Lp_chr6_0G10870, V3.Lp_chr6_0G10970,
V3.Lp_chr6_0G11082, V3.Lp_chr6_0G11090, V3.Lp_chr6_0G11496, V3.Lp_chr6_0G12010, V3.Lp_chr6_0G12562, V3.Lp_chr6_0G13412, V3.Lp_chr6_0G14120, V3.Lp_chr6_0G14222, V3.Lp_chr6_0G14324, V3.Lp_chr6_0G14522, V3.Lp_chr6_0G14526, V3.Lp_chr6_0G15278, V3.Lp_chr6_0G15462, V3.Lp_chr6_0G16032, V3.Lp_chr6_0G16034, V3.Lp_chr6_0G16046, V3.Lp_chr6_0G16056, V3.Lp_chr6_0G16064, V3.Lp_chr6_0G16740, V3.Lp_chr6_0G18284, V3.Lp_chr6_0G18330, V3.Lp_chr6_0G19044, V3.Lp_chr6_0G19492, V3.Lp_chr6_0G19548, V3.Lp_chr6_0G20086,
V3.Lp_chr6_0G20092, V3.Lp_chr6_0G20550, V3.Lp_chr6_0G20628, V3.Lp_chr6_0G3148, V3.Lp_chr6_0G3160, V3.Lp_chr6_0G3172, V3.Lp_chr6_0G3234, V3.Lp_chr6_0G3438, V3.Lp_chr6_0G3440, V3.Lp_chr6_0G3470, V3.Lp_chr6_0G5646, V3.Lp_chr6_0G5650, V3.Lp_chr6_0G5652, V3.Lp_chr6_0G5656, V3.Lp_chr6_0G5660, V3.Lp_chr6_0G5694, V3.Lp_chr6_0G5696, V3.Lp_chr6_0G5702, V3.Lp_chr6_0G5716, V3.Lp_chr6_0G6096, V3.Lp_chr6_0G6100, V3.Lp_chr6_0G624, V3.Lp_chr6_0G6830, V3.Lp_chr6_0G7598, V3.Lp_chr6_0G824,
V3.Lp_chr6_0G914, V3.Lp_chr6_0G9592, V3.Lp_chr7_0.1G10008, V3.Lp_chr7_0.1G1006, V3.Lp_chr7_0.1G10288, V3.Lp_chr7_0.1G11000, V3.Lp_chr7_0.1G11108, V3.Lp_chr7_0.1G11176, V3.Lp_chr7_0.1G11192, V3.Lp_chr7_0.1G1130, V3.Lp_chr7_0.1G11312, V3.Lp_chr7_0.1G11758, V3.Lp_chr7_0.1G11862, V3.Lp_chr7_0.1G12122, V3.Lp_chr7_0.1G12144, V3.Lp_chr7_0.1G12282, V3.Lp_chr7_0.1G1376, V3.Lp_chr7_0.1G1378, V3.Lp_chr7_0.1G1428, V3.Lp_chr7_0.1G1438, V3.Lp_chr7_0.1G1440, V3.Lp_chr7_0.1G1442, V3.Lp_chr7_0.1G1448, V3.Lp_chr7_0.1G1450, V3.Lp_chr7_0.1G148,
V3.Lp_chr7_0.1G1604, V3.Lp_chr7_0.1G1636, V3.Lp_chr7_0.1G2002, V3.Lp_chr7_0.1G2012, V3.Lp_chr7_0.1G2020, V3.Lp_chr7_0.1G2300, V3.Lp_chr7_0.1G2466, V3.Lp_chr7_0.1G248, V3.Lp_chr7_0.1G2658, V3.Lp_chr7_0.1G2660, V3.Lp_chr7_0.1G2662, V3.Lp_chr7_0.1G272, V3.Lp_chr7_0.1G2720, V3.Lp_chr7_0.1G2884, V3.Lp_chr7_0.1G2968, V3.Lp_chr7_0.1G3048, V3.Lp_chr7_0.1G3124, V3.Lp_chr7_0.1G3328, V3.Lp_chr7_0.1G3338, V3.Lp_chr7_0.1G3340, V3.Lp_chr7_0.1G3342, V3.Lp_chr7_0.1G3366, V3.Lp_chr7_0.1G358, V3.Lp_chr7_0.1G3894, V3.Lp_chr7_0.1G3934,
V3.Lp_chr7_0.1G4102, V3.Lp_chr7_0.1G4372, V3.Lp_chr7_0.1G4468, V3.Lp_chr7_0.1G4540, V3.Lp_chr7_0.1G472, V3.Lp_chr7_0.1G5038, V3.Lp_chr7_0.1G5044, V3.Lp_chr7_0.1G5174, V3.Lp_chr7_0.1G5178, V3.Lp_chr7_0.1G5640, V3.Lp_chr7_0.1G5766, V3.Lp_chr7_0.1G5970, V3.Lp_chr7_0.1G60, V3.Lp_chr7_0.1G6088, V3.Lp_chr7_0.1G6404, V3.Lp_chr7_0.1G6618, V3.Lp_chr7_0.1G6678, V3.Lp_chr7_0.1G6776, V3.Lp_chr7_0.1G7294, V3.Lp_chr7_0.1G7304, V3.Lp_chr7_0.1G8766, V3.Lp_chr7_0.1G8840, V3.Lp_chr7_0.1G8874, V3.Lp_chr7_0.1G8880, V3.Lp_chr7_0.1G9072,
V3.Lp_chr7_0.1G908, V3.Lp_chr7_0.1G9098, V3.Lp_chr7_0.1G9304, V3.Lp_chr7_0.1G9308, V3.Lp_chr7_0.1G9530, V3.Lp_chr7_0.1G9532, V3.Lp_chr7_0.1G9536, V3.Lp_chr7_0.1G9542, V3.Lp_chr7_0.1G9546, V3.Lp_chr7_0.1G9560, V3.Lp_chr7_0.1G9564, V3.Lp_chr7_0.1G9566, V3.Lp_chr7_0.1G9570, V3.Lp_chr7_0.1G9572, V3.Lp_chr7_0.1G9588, V3.Lp_chr7_0.1G9590, V3.Lp_chr7_0.1G9792, V3.Lp_chr7_0.1G9806, V3.Lp_chr7_0.1G9994, V3.Lp_scaffold_3655G2, V3.Lp_scaffold_621G48, V3.Lp_scaffold_638G14, V3.Lp_scaffold_698G4

EC_2 transferases (829):
V3.Lp_chr3_0G9100, V3.Lp_chr3_0G6720, V3.Lp_chr4_0G12142, V3.Lp_chr1_0G2418, V3.Lp_chr2_0G22338, V3.Lp_chr2_0G18654, V3.Lp_chr2_0G20828, V3.Lp_chr7_0.1G9002, V3.Lp_chr3_0G10292, V3.Lp_chr3_0G7806, V3.Lp_chr7_0.1G6590, V3.Lp_chr3_0G17042, V3.Lp_chr2_0G22576, V3.Lp_scaffold_5328G2, V3.Lp_chr7_0.1G8674, V3.Lp_chr7_0.1G10956, V3.Lp_chr6_0G12686, V3.Lp_chr3_0G13624, V3.Lp_chr4_0G10176, V3.Lp_chr2_0G19222, V3.Lp_chr3_0G2652, V3.Lp_chr4_0G22706, V3.Lp_chr1_0G8686, V3.Lp_chr6_0G92, V3.Lp_chr3_0G19222,
V3.Lp_chr3_0G6142, V3.Lp_chr2_0G18796, V3.Lp_chr3_0G7834, V3.Lp_chr4_0G24336, V3.Lp_chr3_0G6144, V3.Lp_chr2_0G1368, V3.Lp_chr5_0G1112, V3.Lp_chr7_0.1G8532, V3.Lp_chr6_0G10392, V3.Lp_chr5_0G8176, V3.Lp_chr5_0G9756, V3.Lp_chr7_0.1G10754, V3.Lp_chr2_0G18152, V3.Lp_chr4_0G996, V3.Lp_chr7_0.1G932, V3.Lp_chr5_0G11418, V3.Lp_chr7_0.1G11456, V3.Lp_chr2_0G12702, V3.Lp_chr7_0.1G4032, V3.Lp_chr3_0G19206, V3.Lp_chr5_0G844, V3.Lp_chr5_0G9062, V3.Lp_chr1_0G758, V3.Lp_chr4_0G24112, V3.Lp_chr6_0G17498,
V3.Lp_chr6_0G72, V3.Lp_chr2_0G22028, V3.Lp_chr3_0G2904, V3.Lp_chr7_0.1G2640, V3.Lp_chr4_0G5210, V3.Lp_chr1_0G12714, V3.Lp_chr6_0G11912, V3.Lp_chr3_0G16554, V3.Lp_chr7_0.1G9078, V3.Lp_chr2_0G6518, V3.Lp_chr1_0G6790, V3.Lp_chr1_0G17904, V3.Lp_chr4_0G5832, V3.Lp_chr3_0G2918, V3.Lp_chr1_0G17170, V3.Lp_chr7_0.1G2594, V3.Lp_chr1_0G17830, V3.Lp_chr6_0G14900, V3.Lp_chr2_0G2834, V3.Lp_chr6_0G708, V3.Lp_chr1_0G17832, V3.Lp_chr1_0G17896, V3.Lp_scaffold_5668G4, V3.Lp_chr3_0G15858, V3.Lp_chr1_0G2446,
V3.Lp_chr1_0G4132, V3.Lp_chr7_0.1G1590, V3.Lp_chr1_0G12496, V3.Lp_chr7_0.1G11494, V3.Lp_chr5_0G12666, V3.Lp_chr4_0G5224, V3.Lp_chr7_0.1G10942, V3.Lp_chr2_0G3612, V3.Lp_chr2_0G8486, V3.Lp_chr4_0G6620, V3.Lp_chr3_0G13166, V3.Lp_chr1_0G9662, V3.Lp_chr4_0G22388, V3.Lp_chr7_0.1G1332, V3.Lp_chr3_0G21148, V3.Lp_scaffold_972G6, V3.Lp_chr5_0G8118, V3.Lp_chr5_0G10356, V3.Lp_chr2_0G5446, V3.Lp_chr5_0G17302, V3.Lp_chr5_0G17900, V3.Lp_chr3_0G15486, V3.Lp_chr6_0G13654, V3.Lp_chr2_0G22430, V3.Lp_chr7_0.1G12452,
V3.Lp_chr3_0G24828, V3.Lp_chr6_0G16456, V3.Lp_chr2_0G14274, V3.Lp_chr5_0G3812, V3.Lp_chr1_0G4082, V3.Lp_chr4_0G13574, V3.Lp_chr4_0G24322, V3.Lp_chr1_0G14978, V3.Lp_chr2_0G16716, V3.Lp_chr3_0G2468, V3.Lp_chr5_0G13130, V3.Lp_chr7_0.1G9946, V3.Lp_chr1_0G17838, V3.Lp_chr6_0G3136, V3.Lp_chr2_0G13654, V3.Lp_chr7_0.1G3804, V3.Lp_chr1_0G4804, V3.Lp_chr2_0G8104, V3.Lp_chr4_0G10140, V3.Lp_chr3_0G4616, V3.Lp_chr3_0G13272, V3.Lp_chr5_0G1936, V3.Lp_chr5_0G17860, V3.Lp_chr7_0.1G12358, V3.Lp_chr3_0G18580,
V3.Lp_chr5_0G14396, V3.Lp_chr7_0.1G6570, V3.Lp_chr1_0G18710, V3.Lp_chr1_0G18170, V3.Lp_chr2_0G1376, V3.Lp_chr3_0G19236, V3.Lp_chr7_0.1G3388, V3.Lp_chr2_0G778, V3.Lp_chr1_0G17544, V3.Lp_chr4_0G24148, V3.Lp_chr3_0G2908, V3.Lp_chr3_0G6444, V3.Lp_chr1_0G928, V3.Lp_chr4_0G24184, V3.Lp_chr6_0G6540, V3.Lp_chr1_0G12014, V3.Lp_chr6_0G766, V3.Lp_chr4_0G5288, V3.Lp_chr1_0G17522, V3.Lp_chr5_0G1180, V3.Lp_chr2_0G6706, V3.Lp_chr3_0G6136, V3.Lp_chr7_0.1G10908, V3.Lp_chr4_0G22804, V3.Lp_chr2_0G24376,
V3.Lp_chr5_0G8826, V3.Lp_scaffold_672G18, V3.Lp_chr2_0G12424, V3.Lp_chr7_0.1G640, V3.Lp_chr4_0G17958, V3.Lp_chr7_0.1G9314, V3.Lp_chr3_0G10016, V3.Lp_chr1_0G11074, V3.Lp_chr3_0G16636, V3.Lp_chr7_0.1G6516, V3.Lp_chr2_0G13614, V3.Lp_chr6_0G9034, V3.Lp_chr4_0G20530, V3.Lp_chr1_0G3600, V3.Lp_chr3_0G2920, V3.Lp_chr5_0G712, V3.Lp_chr5_0G15116, V3.Lp_chr4_0G24338, V3.Lp_chr5_0G5232, V3.Lp_chr2_0G7528, V3.Lp_chr4_0G17026, V3.Lp_chr3_0G16384, V3.Lp_chr6_0G7882, V3.Lp_chr6_0G17366, V3.Lp_chr4_0G28524,
V3.Lp_chr5_0G1932, V3.Lp_chr2_0G4370, V3.Lp_chr3_0G15476, V3.Lp_chr6_0G14810, V3.Lp_chr3_0G1670, V3.Lp_chr3_0G23684, V3.Lp_chr6_0G6642, V3.Lp_chr3_0G2914, V3.Lp_chr7_0.1G1934, V3.Lp_chr2_0G7604, V3.Lp_chr3_0G6742, V3.Lp_chr5_0G18288, V3.Lp_chr2_0G1366, V3.Lp_chr3_0G21518, V3.Lp_chr4_0G25578, V3.Lp_chr7_0.1G7808, V3.Lp_chr3_0G6218, V3.Lp_chr7_0.1G1052, V3.Lp_chr1_0G17554, V3.Lp_chr4_0G29702, V3.Lp_chr4_0G14808, V3.Lp_chr1_0G5626, V3.Lp_chr3_0G5976, V3.Lp_chr2_0G2496, V3.Lp_chr6_0G3144,
V3.Lp_chr7_0.1G6526, V3.Lp_chr6_0G2382, V3.Lp_chr7_0.1G6972, V3.Lp_chr1_0G15402, V3.Lp_chr2_0G14042, V3.Lp_chr1_0G17826, V3.Lp_scaffold_639G46, V3.Lp_chr6_0G1418, V3.Lp_chr1_0G15712, V3.Lp_chr2_0G12626, V3.Lp_chr1_0G2428, V3.Lp_chr3_0G20478, V3.Lp_chr3_0G1646, V3.Lp_chr3_0G24594, V3.Lp_chr7_0.1G3496, V3.Lp_chr4_0G27960, V3.Lp_chr3_0G5758, V3.Lp_chr7_0.1G11208, V3.Lp_chr4_0G13582, V3.Lp_chr3_0G23574, V3.Lp_chr2_0G20816, V3.Lp_chr7_0.1G8474, V3.Lp_chr2_0G14058, V3.Lp_chr2_0G23882, V3.Lp_chr6_0G11192,
V3.Lp_chr3_0G3630, V3.Lp_chr6_0G4770, V3.Lp_chr3_0G19204, V3.Lp_chr5_0G7866, V3.Lp_chr4_0G24152, V3.Lp_chr3_0G2104, V3.Lp_chr5_0G13570, V3.Lp_chr3_0G20222, V3.Lp_chr7_0.1G9046, V3.Lp_chr6_0G12348, V3.Lp_chr5_0G3940, V3.Lp_chr3_0G22792, V3.Lp_chr7_0.1G9016, V3.Lp_chr4_0G23294, V3.Lp_scaffold_639G14, V3.Lp_chr7_0.1G1570, V3.Lp_chr7_0.1G12552, V3.Lp_chr3_0G18854, V3.Lp_chr1_0G17894, V3.Lp_chr7_0.1G6916, V3.Lp_chr4_0G24946, V3.Lp_chr7_0.1G1398, V3.Lp_chr5_0G1958, V3.Lp_chr4_0G27194, V3.Lp_chr3_0G19196,
V3.Lp_chr2_0G23240, V3.Lp_chr2_0G22580, V3.Lp_chr4_0G14926, V3.Lp_chr2_0G23494, V3.Lp_chr5_0G992, V3.Lp_chr4_0G11172, V3.Lp_chr7_0.1G7992, V3.Lp_chr4_0G858, V3.Lp_chr5_0G1904, V3.Lp_chr1_0G16472, V3.Lp_chr1_0G13434, V3.Lp_chr2_0G16664, V3.Lp_chr3_0G21270, V3.Lp_chr4_0G25006, V3.Lp_chr3_0G4596, V3.Lp_chr6_0G7166, V3.Lp_chr3_0G4598, V3.Lp_chr2_0G21416, V3.Lp_chr4_0G14518, V3.Lp_chr6_0G9680, V3.Lp_chr2_0G22098, V3.Lp_chr3_0G21500, V3.Lp_chr6_0G9686, V3.Lp_chr7_0.1G12556, V3.Lp_chr4_0G27816,
V3.Lp_chr3_0G5022, V3.Lp_chr2_0G23886, V3.Lp_chr5_0G10292, V3.Lp_chr1_0G17850, V3.Lp_chr6_0G10756, V3.Lp_chr3_0G16646, V3.Lp_chr2_0G17764, V3.Lp_chr7_0.1G6522, V3.Lp_chr1_0G19692, V3.Lp_chr1_0G2822, V3.Lp_chr7_0.1G1616, V3.Lp_chr4_0G7566, V3.Lp_chr2_0G1642, V3.Lp_chr6_0G15220, V3.Lp_chr3_0G6488, V3.Lp_chr7_0.1G8676, V3.Lp_chr5_0G17638, V3.Lp_chr6_0G14360, V3.Lp_chr3_0G9098, V3.Lp_chr4_0G23868, V3.Lp_chr2_0G6576, V3.Lp_chr3_0G11580, V3.Lp_chr5_0G5482, V3.Lp_chr7_0.1G7632, V3.Lp_chr4_0G11450,
V3.Lp_chr4_0G12994, V3.Lp_chr3_0G17636, V3.Lp_chr2_0G7496, V3.Lp_chr1_0G17584, V3.Lp_scaffold_1707G4, V3.Lp_chr2_0G16060, V3.Lp_chr4_0G13946, V3.Lp_chr6_0G20826, V3.Lp_chr6_0G6658, V3.Lp_chr5_0G9024, V3.Lp_chr7_0.1G1592, V3.Lp_chr5_0G11230, V3.Lp_chr1_0G19492, V3.Lp_chr3_0G3126, V3.Lp_chr7_0.1G2142, V3.Lp_chr4_0G3374, V3.Lp_chr3_0G23374, V3.Lp_chr3_0G2666, V3.Lp_chr5_0G13790, V3.Lp_chr2_0G8496, V3.Lp_chr3_0G13934, V3.Lp_chr5_0G16702, V3.Lp_chr1_0G11078, V3.Lp_chr4_0G28846, V3.Lp_chr1_0G6848

MapMan bin: Enzyme classification
Identifier: 50
Child terms with annotated genes: Enzyme classification > EC_1 oxidoreductases (523); Enzyme classification > EC_2 transferases (829); Enzyme classification > EC_3 hydrolases (243); Enzyme classification > EC_4 lyases (43); Enzyme classification > EC_5 isomerases (9); Enzyme classification > EC_6 ligases (8)
